Urochloa humidicola (part 6 of 16)

GT1
  UROHUM1_LOCUS235968 [CAN6410534.1]
  UROHUM1_LOCUS23767 [CAN6194613.1]
  UROHUM1_LOCUS101640 [CAN6274376.1]
  UROHUM1_LOCUS70447 [CAN6242315.1]
  UROHUM1_LOCUS28349 [CAN6199424.1]
  UROHUM1_LOCUS47431 [CAN6218842.1]
  UROHUM1_LOCUS31355 (fragment) [CAN6202513.1]
  UROHUM1_LOCUS158043 [CAN6332094.1]
  UROHUM1_LOCUS43228 [CAN6214537.1]
  UROHUM1_LOCUS142020 [CAN6315746.1]
  UROHUM1_LOCUS82650 (fragment) [CAN6254897.1]
  UROHUM1_LOCUS99254 [CAN6271916.1]
  UROHUM1_LOCUS199983 (fragment) [CAN6374036.1]
  UROHUM1_LOCUS184957 [CAN6359408.1]
  UROHUM1_LOCUS229273 [CAN6403635.1]
  UROHUM1_LOCUS15680 [CAN6178147.1]
  UROHUM1_LOCUS2387 (fragment) [CAN6164653.1]
  UROHUM1_LOCUS42354 (fragment) [CAN6213625.1]
  UROHUM1_LOCUS50207 [CAN6221682.1]
  UROHUM1_LOCUS232947 [CAN6407459.1]
  UROHUM1_LOCUS85392 [CAN6257715.1]
  UROHUM1_LOCUS202400 [CAN6376392.1]
  UROHUM1_LOCUS246891 [CAN6421694.1]
  UROHUM1_LOCUS11636 [CAN6174011.1]
  UROHUM1_LOCUS141484 [CAN6315210.1]
  UROHUM1_LOCUS10626 [CAN6172985.1]
  UROHUM1_LOCUS18115 [CAN6180629.1]
  UROHUM1_LOCUS119354 (fragment) [CAN6292479.1]
  UROHUM1_LOCUS26242 (fragment) [CAN6197215.1]
  UROHUM1_LOCUS188510 [CAN6362897.1]
  UROHUM1_LOCUS32943 (fragment) [CAN6204125.1]
  UROHUM1_LOCUS215492 [CAN6389595.1]
  UROHUM1_LOCUS3595 (fragment) [CAN6165868.1]
  UROHUM1_LOCUS47002 [CAN6218390.1]
  UROHUM1_LOCUS26966 [CAN6197953.1]
  UROHUM1_LOCUS36168 [CAN6207382.1]
  UROHUM1_LOCUS40408 [CAN6211653.1]
  UROHUM1_LOCUS57394 (fragment) [CAN6228915.1]
  UROHUM1_LOCUS142031 [CAN6315757.1]
  UROHUM1_LOCUS246859 [CAN6421661.1]
  UROHUM1_LOCUS81979 [CAN6254223.1]
  UROHUM1_LOCUS130076 (fragment) [CAN6303489.1]
  UROHUM1_LOCUS256651 (fragment) [CAN6431553.1]
  UROHUM1_LOCUS1963 [CAN6164234.1]
  UROHUM1_LOCUS5820 [CAN6168120.1]
  UROHUM1_LOCUS64217 [CAN6235890.1]
  UROHUM1_LOCUS159608 (fragment) [CAN6333676.1]
  UROHUM1_LOCUS197738 [CAN6371820.1]
  UROHUM1_LOCUS148677 [CAN6322544.1]
  UROHUM1_LOCUS215314 (fragment) [CAN6389412.1]
  UROHUM1_LOCUS171697 [CAN6345945.1]
  UROHUM1_LOCUS204771 [CAN6378722.1]
  UROHUM1_LOCUS142037 (fragment) [CAN6315763.1]
  UROHUM1_LOCUS169414 [CAN6343565.1]
  UROHUM1_LOCUS162964 [CAN6337018.1]
  UROHUM1_LOCUS15241 [CAN6177700.1]
  UROHUM1_LOCUS126843 (fragment) [CAN6300131.1]
  UROHUM1_LOCUS71777 [CAN6243714.1]
  UROHUM1_LOCUS148679 [CAN6322546.1]
  UROHUM1_LOCUS50140 [CAN6221612.1]
  UROHUM1_LOCUS99420 [CAN6272081.1]
  UROHUM1_LOCUS36161 [CAN6207375.1]
  UROHUM1_LOCUS28051 [CAN6199111.1]
  UROHUM1_LOCUS73239 [CAN6245219.1]
  UROHUM1_LOCUS90740 (fragment) [CAN6263146.1]
  UROHUM1_LOCUS81493 (fragment) [CAN6253701.1]
  UROHUM1_LOCUS194332 (fragment) [CAN6368553.1]
  UROHUM1_LOCUS124565 [CAN6297814.1]
  UROHUM1_LOCUS26994 [CAN6197980.1]
  UROHUM1_LOCUS98361 (fragment) [CAN6270990.1]
  UROHUM1_LOCUS158277 (fragment) [CAN6332332.1]
  UROHUM1_LOCUS17910 (fragment) [CAN6180424.1]
  UROHUM1_LOCUS54082 [CAN6225556.1]
  UROHUM1_LOCUS206182 [CAN6380098.1]
  UROHUM1_LOCUS81976 (fragment) [CAN6254220.1]
  UROHUM1_LOCUS2040 [CAN6164309.1]
  UROHUM1_LOCUS7121 [CAN6169451.1]
  UROHUM1_LOCUS192797 [CAN6367062.1]
  UROHUM1_LOCUS45094 [CAN6216455.1]
  UROHUM1_LOCUS192785 (fragment) [CAN6367052.1]
  UROHUM1_LOCUS32318 [CAN6203489.1]
  UROHUM1_LOCUS39210 [CAN6210446.1]
  UROHUM1_LOCUS187224 [CAN6361625.1]
  UROHUM1_LOCUS136549 [CAN6310131.1]
  UROHUM1_LOCUS187824 [CAN6362222.1]
  UROHUM1_LOCUS148681 (fragment) [CAN6322548.1]
  UROHUM1_LOCUS16336 [CAN6178825.1]
  UROHUM1_LOCUS109310 (fragment) [CAN6282196.1]
  UROHUM1_LOCUS99418 (fragment) [CAN6272079.1]
  UROHUM1_LOCUS241627 (fragment) [CAN6416295.1]
  UROHUM1_LOCUS20878 [CAN6183408.1]
  UROHUM1_LOCUS223659 [CAN6397872.1]
  UROHUM1_LOCUS250039 [CAN6424845.1]
  UROHUM1_LOCUS76979 [CAN6249085.1]
  UROHUM1_LOCUS236846 [CAN6411446.1]
  UROHUM1_LOCUS10620 [CAN6172979.1]
  UROHUM1_LOCUS118168 (fragment) [CAN6291279.1]
  UROHUM1_LOCUS196670 [CAN6370774.1]
  UROHUM1_LOCUS246619 (fragment) [CAN6421419.1]
  UROHUM1_LOCUS191724 [CAN6366026.1]
  UROHUM1_LOCUS74845 [CAN6246882.1]
  UROHUM1_LOCUS40322 [CAN6211566.1]
  UROHUM1_LOCUS19472 (fragment) [CAN6181981.1]
  UROHUM1_LOCUS127201 [CAN6300496.1]
  UROHUM1_LOCUS1973 [CAN6164242.1]
  UROHUM1_LOCUS245902 [CAN6420687.1]
  UROHUM1_LOCUS262780 [CAN6437770.1]
  UROHUM1_LOCUS231488 [CAN6405944.1]
  UROHUM1_LOCUS141483 [CAN6315209.1]
  UROHUM1_LOCUS94324 [CAN6266788.1]
  UROHUM1_LOCUS10477 [CAN6172837.1]
  UROHUM1_LOCUS119456 [CAN6292574.1]
  UROHUM1_LOCUS33011 [CAN6204192.1]
  UROHUM1_LOCUS2389 (fragment) [CAN6164655.1]
  UROHUM1_LOCUS62725 [CAN6234390.1]
  UROHUM1_LOCUS111422 [CAN6284310.1]
  UROHUM1_LOCUS60594 (fragment) [CAN6232195.1]
  UROHUM1_LOCUS74669 [CAN6246702.1]
  UROHUM1_LOCUS93064 [CAN6265511.1]
  UROHUM1_LOCUS16345 [CAN6178831.1]
  UROHUM1_LOCUS149030 (fragment) [CAN6322901.1]
  UROHUM1_LOCUS230645 [CAN6405057.1]
  UROHUM1_LOCUS30677 [CAN6201824.1]
  UROHUM1_LOCUS85604 [CAN6257929.1]
  UROHUM1_LOCUS219853 (fragment) [CAN6394066.1]
  UROHUM1_LOCUS193821 (fragment) [CAN6368055.1]
  UROHUM1_LOCUS251432 (fragment) [CAN6426267.1]
  UROHUM1_LOCUS130073 (fragment) [CAN6303484.1]
  UROHUM1_LOCUS209997 [CAN6383983.1]
  UROHUM1_LOCUS81978 (fragment) [CAN6254222.1]
  UROHUM1_LOCUS30649 [CAN6201796.1]
  UROHUM1_LOCUS83082 [CAN6255339.1]
  UROHUM1_LOCUS79863 [CAN6252062.1]
  UROHUM1_LOCUS113751 [CAN6286776.1]
  UROHUM1_LOCUS205364 [CAN6379285.1]
  UROHUM1_LOCUS96314 [CAN6268850.1]
  UROHUM1_LOCUS243236 [CAN6417946.1]
  UROHUM1_LOCUS59673 [CAN6231255.1]
  UROHUM1_LOCUS90965 [CAN6263375.1]
  UROHUM1_LOCUS17768 [CAN6180279.1]
  UROHUM1_LOCUS59680 (fragment) [CAN6231264.1]
  UROHUM1_LOCUS205392 [CAN6379319.1]
  UROHUM1_LOCUS90962 (fragment) [CAN6263372.1]
  UROHUM1_LOCUS199174 (fragment) [CAN6373224.1]
  UROHUM1_LOCUS172033 (fragment) [CAN6346299.1]
  UROHUM1_LOCUS184954 (fragment) [CAN6359405.1]
  UROHUM1_LOCUS15934 [CAN6178407.1]
  UROHUM1_LOCUS118632 [CAN6291756.1]
  UROHUM1_LOCUS103791 [CAN6276559.1]
  UROHUM1_LOCUS26240 [CAN6197213.1]
GT1
  UROHUM1_LOCUS51198 [CAN6222656.1]
  UROHUM1_LOCUS71584 [CAN6243523.1]
  UROHUM1_LOCUS51374 [CAN6222826.1]
  UROHUM1_LOCUS202769 (fragment) [CAN6376750.1]
  UROHUM1_LOCUS15967 [CAN6178439.1]
  UROHUM1_LOCUS62731 (fragment) [CAN6234396.1]
  UROHUM1_LOCUS169416 [CAN6343567.1]
  UROHUM1_LOCUS32313 [CAN6203484.1]
  UROHUM1_LOCUS2004 [CAN6164273.1]
  UROHUM1_LOCUS232978 [CAN6407493.1]
  UROHUM1_LOCUS197060 [CAN6371168.1]
  UROHUM1_LOCUS189654 [CAN6364032.1]
  UROHUM1_LOCUS161512 [CAN6335558.1]
  UROHUM1_LOCUS175888 [CAN6350268.1]
  UROHUM1_LOCUS100511 [CAN6273198.1]
  UROHUM1_LOCUS74016 [CAN6246040.1]
  UROHUM1_LOCUS37451 [CAN6208677.1]
  UROHUM1_LOCUS199009 (fragment) [CAN6373064.1]
  UROHUM1_LOCUS42351 (fragment) [CAN6213622.1]
  UROHUM1_LOCUS83474 [CAN6255746.1]
  UROHUM1_LOCUS218482 (fragment) [CAN6392610.1]
  UROHUM1_LOCUS96310 (fragment) [CAN6268847.1]
  UROHUM1_LOCUS83856 (fragment) [CAN6256140.1]
  UROHUM1_LOCUS42561 (fragment) [CAN6213840.1]
  UROHUM1_LOCUS222272 (fragment) [CAN6396463.1]
  UROHUM1_LOCUS3235 [CAN6165510.1]
  UROHUM1_LOCUS138587 [CAN6312205.1]
  UROHUM1_LOCUS41117 [CAN6212370.1]
  UROHUM1_LOCUS26392 [CAN6197366.1]
  UROHUM1_LOCUS113746 [CAN6286771.1]
  UROHUM1_LOCUS118335 (fragment) [CAN6291457.1]
  UROHUM1_LOCUS12637 [CAN6175038.1]
  UROHUM1_LOCUS9300 [CAN6171635.1]
  UROHUM1_LOCUS257652 [CAN6432562.1]
  UROHUM1_LOCUS67648 [CAN6239373.1]
  UROHUM1_LOCUS231491 [CAN6405947.1]
  UROHUM1_LOCUS70679 [CAN6242563.1]
  UROHUM1_LOCUS42348 (fragment) [CAN6213619.1]
  UROHUM1_LOCUS55829 [CAN6227346.1]
  UROHUM1_LOCUS221398 [CAN6395627.1]
  UROHUM1_LOCUS141472 [CAN6315198.1]
  UROHUM1_LOCUS2378 [CAN6164646.1]
  UROHUM1_LOCUS102416 (fragment) [CAN6275171.1]
  UROHUM1_LOCUS261099 [CAN6436046.1]
  UROHUM1_LOCUS12616 [CAN6175017.1]
  UROHUM1_LOCUS82367 [CAN6254614.1]
  UROHUM1_LOCUS205535 [CAN6379464.1]
  UROHUM1_LOCUS78978 [CAN6251174.1]
  UROHUM1_LOCUS224483 [CAN6398735.1]
  UROHUM1_LOCUS99615 [CAN6272281.1]
  UROHUM1_LOCUS20466 [CAN6182981.1]
  UROHUM1_LOCUS93077 [CAN6265525.1]
  UROHUM1_LOCUS60593 [CAN6232194.1]
  UROHUM1_LOCUS37450 [CAN6208676.1]
  UROHUM1_LOCUS103787 [CAN6276556.1]
  UROHUM1_LOCUS224070 [CAN6398298.1]
  UROHUM1_LOCUS163163 [CAN6337217.1]
  UROHUM1_LOCUS71993 [CAN6243942.1]
  UROHUM1_LOCUS52844 (fragment) [CAN6224309.1]
  UROHUM1_LOCUS9000 [CAN6171329.1]
  UROHUM1_LOCUS27231 [CAN6198235.1]
  UROHUM1_LOCUS57234 [CAN6228751.1]
  UROHUM1_LOCUS148911 [CAN6322781.1]
  UROHUM1_LOCUS115058 [CAN6288103.1]
  UROHUM1_LOCUS198218 [CAN6372282.1]
  UROHUM1_LOCUS51191 [CAN6222648.1]
  UROHUM1_LOCUS53673 [CAN6225134.1]
  UROHUM1_LOCUS93931 [CAN6266389.1]
  UROHUM1_LOCUS87534 [CAN6259857.1]
  UROHUM1_LOCUS56411 (fragment) [CAN6227911.1]
  UROHUM1_LOCUS86667 (fragment) [CAN6258973.1]
  UROHUM1_LOCUS113752 (fragment) [CAN6286777.1]
  UROHUM1_LOCUS237718 [CAN6412341.1]
  UROHUM1_LOCUS40466 [CAN6211713.1]
  UROHUM1_LOCUS210001 [CAN6383987.1]
  UROHUM1_LOCUS94069 (fragment) [CAN6266528.1]
  UROHUM1_LOCUS112253 [CAN6285210.1]
  UROHUM1_LOCUS198994 (fragment) [CAN6373052.1]
  UROHUM1_LOCUS78998 (fragment) [CAN6251193.1]
  UROHUM1_LOCUS15133 [CAN6177591.1]
  UROHUM1_LOCUS201042 (fragment) [CAN6375067.1]
  UROHUM1_LOCUS62933 [CAN6234596.1]
  UROHUM1_LOCUS148682 (fragment) [CAN6322549.1]
  UROHUM1_LOCUS90178 [CAN6262573.1]
  UROHUM1_LOCUS7914 [CAN6170258.1]
  UROHUM1_LOCUS205438 (fragment) [CAN6379367.1]
  UROHUM1_LOCUS201040 (fragment) [CAN6375065.1]
  UROHUM1_LOCUS26388 (fragment) [CAN6197361.1]
  UROHUM1_LOCUS167351 [CAN6341506.1]
  UROHUM1_LOCUS33846 [CAN6205035.1]
  UROHUM1_LOCUS55134 (fragment) [CAN6226651.1]
  UROHUM1_LOCUS178851 [CAN6353256.1]
  UROHUM1_LOCUS232948 [CAN6407460.1]
  UROHUM1_LOCUS135692 [CAN6309280.1]
  UROHUM1_LOCUS27538 [CAN6198560.1]
  UROHUM1_LOCUS21693 [CAN6184815.1]
  UROHUM1_LOCUS177047 [CAN6351440.1]
  UROHUM1_LOCUS142023 (fragment) [CAN6315749.1]
  UROHUM1_LOCUS85807 (fragment) [CAN6258134.1]
  UROHUM1_LOCUS157539 [CAN6331587.1]
  UROHUM1_LOCUS42562 (fragment) [CAN6213841.1]
  UROHUM1_LOCUS147383 [CAN6321204.1]
  UROHUM1_LOCUS205717 [CAN6379640.1]
  UROHUM1_LOCUS149065 (fragment) [CAN6322936.1]
  UROHUM1_LOCUS7913 [CAN6170257.1]
  UROHUM1_LOCUS84551 [CAN6256862.1]
  UROHUM1_LOCUS134246 (fragment) [CAN6307765.1]
  UROHUM1_LOCUS30624 [CAN6201771.1]
  UROHUM1_LOCUS188911 [CAN6363293.1]
  UROHUM1_LOCUS259567 [CAN6434522.1]
  UROHUM1_LOCUS213363 [CAN6387429.1]
  UROHUM1_LOCUS59670 [CAN6231250.1]
  UROHUM1_LOCUS54163 [CAN6225638.1]
  UROHUM1_LOCUS229020 [CAN6403370.1]
  UROHUM1_LOCUS113747 [CAN6286772.1]
  UROHUM1_LOCUS2005 [CAN6164274.1]
  UROHUM1_LOCUS38679 [CAN6209912.1]
  UROHUM1_LOCUS36724 [CAN6207949.1]
  UROHUM1_LOCUS12619 [CAN6175020.1]
  UROHUM1_LOCUS92849 [CAN6265295.1]
  UROHUM1_LOCUS233789 (fragment) [CAN6408337.1]
  UROHUM1_LOCUS43 [CAN6162282.1]
  UROHUM1_LOCUS62845 [CAN6234509.1]
  UROHUM1_LOCUS130457 (fragment) [CAN6303887.1]
  UROHUM1_LOCUS105150 (fragment) [CAN6277926.1]
  UROHUM1_LOCUS135783 [CAN6309370.1]
  UROHUM1_LOCUS232644 (fragment) [CAN6407143.1]
  UROHUM1_LOCUS62588 [CAN6234255.1]
  UROHUM1_LOCUS11791 [CAN6174171.1]
  UROHUM1_LOCUS152909 [CAN6326859.1]
  UROHUM1_LOCUS92850 [CAN6265296.1]
  UROHUM1_LOCUS29028 [CAN6200143.1]
  UROHUM1_LOCUS68448 (fragment) [CAN6240203.1]
  UROHUM1_LOCUS224799 [CAN6399063.1]
  UROHUM1_LOCUS113753 [CAN6286778.1]
  UROHUM1_LOCUS129557 [CAN6302954.1]
  UROHUM1_LOCUS12615 [CAN6175016.1]
  UROHUM1_LOCUS50196 [CAN6221672.1]
  UROHUM1_LOCUS27533 [CAN6198553.1]
  UROHUM1_LOCUS124476 [CAN6297721.1]
  UROHUM1_LOCUS257763 (fragment) [CAN6432677.1]
  UROHUM1_LOCUS98363 [CAN6270992.1]
  UROHUM1_LOCUS83859 [CAN6256143.1]
  UROHUM1_LOCUS20947 [CAN6183482.1]
  UROHUM1_LOCUS49452 [CAN6220928.1]
  UROHUM1_LOCUS234294 [CAN6408850.1]
  UROHUM1_LOCUS219852 [CAN6394065.1]
  UROHUM1_LOCUS182370 [CAN6356787.1]
  UROHUM1_LOCUS130063 [CAN6303474.1]
  UROHUM1_LOCUS178428 [CAN6352832.1]
GT1
  UROHUM1_LOCUS40321 [CAN6211565.1]
  UROHUM1_LOCUS142030 (fragment) [CAN6315756.1]
  UROHUM1_LOCUS216967 [CAN6391079.1]
  UROHUM1_LOCUS190779 (fragment) [CAN6365093.1]
  UROHUM1_LOCUS77549 (fragment) [CAN6249688.1]
  UROHUM1_LOCUS98122 [CAN6270751.1]
  UROHUM1_LOCUS93070 (fragment) [CAN6265518.1]
  UROHUM1_LOCUS141485 (fragment) [CAN6315211.1]
  UROHUM1_LOCUS8996 [CAN6171325.1]
  UROHUM1_LOCUS40400 [CAN6211645.1]
  UROHUM1_LOCUS51378 (fragment) [CAN6222830.1]
  UROHUM1_LOCUS50142 (fragment) [CAN6221614.1]
  UROHUM1_LOCUS82317 (fragment) [CAN6254560.1]
  UROHUM1_LOCUS127121 [CAN6300411.1]
  UROHUM1_LOCUS189341 [CAN6363715.1]
  UROHUM1_LOCUS102626 [CAN6275378.1]
  UROHUM1_LOCUS150062 [CAN6323942.1]
  UROHUM1_LOCUS5383 [CAN6167666.1]
  UROHUM1_LOCUS82077 [CAN6254320.1]
  UROHUM1_LOCUS43470 [CAN6214792.1]
  UROHUM1_LOCUS51193 [CAN6222650.1]
  UROHUM1_LOCUS5899 [CAN6168206.1]
  UROHUM1_LOCUS13032 [CAN6175434.1]
  UROHUM1_LOCUS36172 [CAN6207386.1]
  UROHUM1_LOCUS143810 (fragment) [CAN6317545.1]
  UROHUM1_LOCUS71426 [CAN6243361.1]
  UROHUM1_LOCUS259190 [CAN6434156.1]
  UROHUM1_LOCUS124566 [CAN6297815.1]
  UROHUM1_LOCUS130456 [CAN6303886.1]
  UROHUM1_LOCUS156970 (fragment) [CAN6331010.1]
  UROHUM1_LOCUS59231 [CAN6230799.1]
  UROHUM1_LOCUS184956 [CAN6359407.1]
  UROHUM1_LOCUS79377 [CAN6251567.1]
  UROHUM1_LOCUS92476 [CAN6264922.1]
  UROHUM1_LOCUS27351 [CAN6198356.1]
  UROHUM1_LOCUS142815 [CAN6316540.1]
  UROHUM1_LOCUS181349 (fragment) [CAN6355779.1]
  UROHUM1_LOCUS159458 [CAN6333515.1]
  UROHUM1_LOCUS96069 (fragment) [CAN6268590.1]
  UROHUM1_LOCUS103566 [CAN6276332.1]
  UROHUM1_LOCUS167169 [CAN6341314.1]
  UROHUM1_LOCUS121545 (fragment) [CAN6294658.1]
  UROHUM1_LOCUS77554 (fragment) [CAN6249693.1]
  UROHUM1_LOCUS262781 (fragment) [CAN6437771.1]
  UROHUM1_LOCUS10619 (fragment) [CAN6172978.1]
  UROHUM1_LOCUS89234 [CAN6261618.1]
  UROHUM1_LOCUS210601 (fragment) [CAN6384606.1]
  UROHUM1_LOCUS231482 [CAN6405939.1]
  UROHUM1_LOCUS212322 (fragment) [CAN6386383.1]
  UROHUM1_LOCUS77550 [CAN6249689.1]
  UROHUM1_LOCUS12617 [CAN6175018.1]
  UROHUM1_LOCUS88344 [CAN6260698.1]
  UROHUM1_LOCUS32511 [CAN6203688.1]
  UROHUM1_LOCUS87535 [CAN6259858.1]
  UROHUM1_LOCUS113743 [CAN6286768.1]
  UROHUM1_LOCUS19635 [CAN6182143.1]
  UROHUM1_LOCUS27545 [CAN6198565.1]
  UROHUM1_LOCUS231807 (fragment) [CAN6406282.1]
  UROHUM1_LOCUS148675 (fragment) [CAN6322542.1]
  UROHUM1_LOCUS50143 [CAN6221615.1]
  UROHUM1_LOCUS73240 (fragment) [CAN6245220.1]
  UROHUM1_LOCUS86774 (fragment) [CAN6259078.1]
  UROHUM1_LOCUS119451 (fragment) [CAN6292570.1]
  UROHUM1_LOCUS118634 [CAN6291758.1]
  UROHUM1_LOCUS141561 [CAN6315289.1]
  UROHUM1_LOCUS164906 (fragment) [CAN6338952.1]
  UROHUM1_LOCUS163116 (fragment) [CAN6337171.1]
  UROHUM1_LOCUS256286 [CAN6431180.1]
  UROHUM1_LOCUS65676 (fragment) [CAN6237381.1]
  UROHUM1_LOCUS17767 [CAN6180278.1]
  UROHUM1_LOCUS27350 [CAN6198355.1]
  UROHUM1_LOCUS108476 (fragment) [CAN6281321.1]
  UROHUM1_LOCUS210000 [CAN6383986.1]
  UROHUM1_LOCUS42938 [CAN6214246.1]
  UROHUM1_LOCUS70378 [CAN6242242.1]
  UROHUM1_LOCUS24656 [CAN6195610.1]
  UROHUM1_LOCUS90964 [CAN6263374.1]
  UROHUM1_LOCUS247795 (fragment) [CAN6422603.1]
  UROHUM1_LOCUS239940 [CAN6414595.1]
  UROHUM1_LOCUS42913 [CAN6214219.1]
  UROHUM1_LOCUS203002 [CAN6376976.1]
  UROHUM1_LOCUS217336 [CAN6391448.1]
  UROHUM1_LOCUS93061 [CAN6265506.1]
  UROHUM1_LOCUS31104 [CAN6202255.1]
  UROHUM1_LOCUS124482 [CAN6297727.1]
  UROHUM1_LOCUS17899 [CAN6180413.1]
  UROHUM1_LOCUS99083 [CAN6271731.1]
  UROHUM1_LOCUS172998 [CAN6347312.1]
  UROHUM1_LOCUS102098 (fragment) [CAN6274854.1]
  UROHUM1_LOCUS82019 [CAN6254261.1]
  UROHUM1_LOCUS62934 [CAN6234597.1]
  UROHUM1_LOCUS49363 [CAN6220835.1]
  UROHUM1_LOCUS34215 [CAN6205403.1]
  UROHUM1_LOCUS68677 (fragment) [CAN6240443.1]
  UROHUM1_LOCUS40402 [CAN6211647.1]
  UROHUM1_LOCUS59679 [CAN6231263.1]
  UROHUM1_LOCUS251138 [CAN6425965.1]
  UROHUM1_LOCUS76766 [CAN6248867.1]
  UROHUM1_LOCUS54158 [CAN6225633.1]
  UROHUM1_LOCUS78989 (fragment) [CAN6251185.1]
  UROHUM1_LOCUS232645 (fragment) [CAN6407144.1]
  UROHUM1_LOCUS176172 [CAN6350556.1]
  UROHUM1_LOCUS3239 [CAN6165514.1]
  UROHUM1_LOCUS247794 [CAN6422602.1]
  UROHUM1_LOCUS236861 [CAN6411461.1]
  UROHUM1_LOCUS10624 [CAN6172983.1]
  UROHUM1_LOCUS86619 (fragment) [CAN6258931.1]
  UROHUM1_LOCUS63997 [CAN6235670.1]
  UROHUM1_LOCUS258142 (fragment) [CAN6433064.1]
  UROHUM1_LOCUS136547 [CAN6310129.1]
  UROHUM1_LOCUS17914 [CAN6180428.1]
  UROHUM1_LOCUS136120 (fragment) [CAN6309696.1]
  UROHUM1_LOCUS162965 [CAN6337019.1]
  UROHUM1_LOCUS16253 [CAN6178737.1]
  UROHUM1_LOCUS142029 (fragment) [CAN6315755.1]
  UROHUM1_LOCUS168593 [CAN6342754.1]
  UROHUM1_LOCUS123984 [CAN6297212.1]
  UROHUM1_LOCUS50138 [CAN6221611.1]
  UROHUM1_LOCUS231032 (fragment) [CAN6405462.1]
  UROHUM1_LOCUS43307 [CAN6214620.1]
  UROHUM1_LOCUS13035 [CAN6175437.1]
  UROHUM1_LOCUS102520 [CAN6275273.1]
  UROHUM1_LOCUS158280 [CAN6332335.1]
  UROHUM1_LOCUS99986 (fragment) [CAN6272638.1]
  UROHUM1_LOCUS161509 (fragment) [CAN6335555.1]
  UROHUM1_LOCUS42939 [CAN6214247.1]
  UROHUM1_LOCUS192098 (fragment) [CAN6366397.1]
  UROHUM1_LOCUS100512 [CAN6273199.1]
  UROHUM1_LOCUS89758 (fragment) [CAN6262144.1]
  UROHUM1_LOCUS211349 [CAN6385382.1]
  UROHUM1_LOCUS17688 [CAN6180203.1]
  UROHUM1_LOCUS262865 (fragment) [CAN6437854.1]
  UROHUM1_LOCUS160695 [CAN6334743.1]
  UROHUM1_LOCUS246505 (fragment) [CAN6421297.1]
  UROHUM1_LOCUS82250 [CAN6254495.1]
  UROHUM1_LOCUS90391 (fragment) [CAN6262789.1]
  UROHUM1_LOCUS155646 (fragment) [CAN6329668.1]
  UROHUM1_LOCUS203762 (fragment) [CAN6377725.1]
  UROHUM1_LOCUS193703 [CAN6367939.1]
  UROHUM1_LOCUS145748 [CAN6319482.1]
  UROHUM1_LOCUS47499 [CAN6218913.1]
  UROHUM1_LOCUS3231 [CAN6165506.1]
  UROHUM1_LOCUS119459 [CAN6292577.1]
  UROHUM1_LOCUS108475 (fragment) [CAN6281320.1]
  UROHUM1_LOCUS209091 [CAN6383035.1]
  UROHUM1_LOCUS180361 [CAN6354779.1]
  UROHUM1_LOCUS70445 [CAN6242313.1]
  UROHUM1_LOCUS22045 [CAN6185888.1]
  UROHUM1_LOCUS171845 [CAN6346101.1]
  UROHUM1_LOCUS30092 [CAN6201235.1]
GT1
  UROHUM1_LOCUS10627 (fragment) [CAN6172986.1]
  UROHUM1_LOCUS42442 [CAN6213717.1]
  UROHUM1_LOCUS57637 [CAN6229160.1]
  UROHUM1_LOCUS194724 (fragment) [CAN6368937.1]
  UROHUM1_LOCUS87093 (fragment) [CAN6259411.1]
  UROHUM1_LOCUS5896 [CAN6168203.1]
  UROHUM1_LOCUS141558 [CAN6315286.1]
  UROHUM1_LOCUS188365 (fragment) [CAN6362755.1]
  UROHUM1_LOCUS27986 [CAN6199038.1]
  UROHUM1_LOCUS102605 [CAN6275357.1]
  UROHUM1_LOCUS199472 [CAN6373524.1]
  UROHUM1_LOCUS32314 (fragment) [CAN6203485.1]
  UROHUM1_LOCUS61743 [CAN6233379.1]
  UROHUM1_LOCUS194725 (fragment) [CAN6368938.1]
  UROHUM1_LOCUS125244 [CAN6298514.1]
  UROHUM1_LOCUS62730 [CAN6234395.1]
  UROHUM1_LOCUS91651 (fragment) [CAN6264075.1]
  UROHUM1_LOCUS72882 (fragment) [CAN6244849.1]
  UROHUM1_LOCUS194723 (fragment) [CAN6368936.1]
  UROHUM1_LOCUS105795 (fragment) [CAN6278581.1]
  UROHUM1_LOCUS138669 [CAN6312288.1]
  UROHUM1_LOCUS45979 [CAN6217349.1]
  UROHUM1_LOCUS42186 [CAN6213457.1]
  UROHUM1_LOCUS175492 [CAN6349862.1]
  UROHUM1_LOCUS247796 [CAN6422604.1]
  UROHUM1_LOCUS13029 (fragment) [CAN6175431.1]
  UROHUM1_LOCUS191124 [CAN6365437.1]
  UROHUM1_LOCUS75888 [CAN6247967.1]
  UROHUM1_LOCUS78977 [CAN6251173.1]
  UROHUM1_LOCUS108935 (fragment) [CAN6281810.1]
  UROHUM1_LOCUS2190 (fragment) [CAN6164457.1]
  UROHUM1_LOCUS20468 [CAN6182983.1]
  UROHUM1_LOCUS124479 [CAN6297724.1]
  UROHUM1_LOCUS27178 [CAN6198178.1]
  UROHUM1_LOCUS68679 [CAN6240445.1]
  UROHUM1_LOCUS57636 [CAN6229159.1]
  UROHUM1_LOCUS2379 (fragment) [CAN6164647.1]
  UROHUM1_LOCUS201933 (fragment) [CAN6375938.1]
  UROHUM1_LOCUS4855 [CAN6167132.1]
  UROHUM1_LOCUS118167 [CAN6291278.1]
  UROHUM1_LOCUS42492 (fragment) [CAN6213769.1]
  UROHUM1_LOCUS51190 [CAN6222647.1]
  UROHUM1_LOCUS32320 [CAN6203491.1]
  UROHUM1_LOCUS101639 [CAN6274375.1]
  UROHUM1_LOCUS10618 [CAN6172977.1]
  UROHUM1_LOCUS176210 [CAN6350595.1]
  UROHUM1_LOCUS15228 [CAN6177687.1]
  UROHUM1_LOCUS141480 (fragment) [CAN6315206.1]
  UROHUM1_LOCUS17916 [CAN6180430.1]
  UROHUM1_LOCUS193344 [CAN6367592.1]
  UROHUM1_LOCUS74017 [CAN6246041.1]
  UROHUM1_LOCUS249124 [CAN6423906.1]
  UROHUM1_LOCUS124868 (fragment) [CAN6298129.1]
  UROHUM1_LOCUS231805 [CAN6406280.1]
  UROHUM1_LOCUS63706 [CAN6235376.1]
  UROHUM1_LOCUS250820 [CAN6425641.1]
  UROHUM1_LOCUS15227 [CAN6177686.1]
  UROHUM1_LOCUS153735 (fragment) [CAN6327725.1]
  UROHUM1_LOCUS8995 [CAN6171324.1]
  UROHUM1_LOCUS13839 [CAN6176255.1]
  UROHUM1_LOCUS119458 [CAN6292576.1]
  UROHUM1_LOCUS43430 (fragment) [CAN6214750.1]
  UROHUM1_LOCUS108467 [CAN6281310.1]
  UROHUM1_LOCUS191437 (fragment) [CAN6365744.1]
  UROHUM1_LOCUS157538 [CAN6331586.1]
  UROHUM1_LOCUS11640 [CAN6174015.1]
  UROHUM1_LOCUS26401 [CAN6197375.1]
  UROHUM1_LOCUS89761 (fragment) [CAN6262147.1]
  UROHUM1_LOCUS90961 [CAN6263371.1]
  UROHUM1_LOCUS48119 [CAN6219558.1]
  UROHUM1_LOCUS199471 [CAN6373523.1]
  UROHUM1_LOCUS251556 [CAN6426392.1]
  UROHUM1_LOCUS99627 [CAN6272293.1]
  UROHUM1_LOCUS119353 [CAN6292478.1]
  UROHUM1_LOCUS9166 [CAN6171496.1]
  UROHUM1_LOCUS34280 [CAN6205471.1]
  UROHUM1_LOCUS87128 [CAN6259445.1]
  UROHUM1_LOCUS257755 (fragment) [CAN6432667.1]
  UROHUM1_LOCUS141471 [CAN6315197.1]
  UROHUM1_LOCUS257272 [CAN6432176.1]
  UROHUM1_LOCUS102526 [CAN6275279.1]
  UROHUM1_LOCUS58280 [CAN6229823.1]
  UROHUM1_LOCUS141479 (fragment) [CAN6315205.1]
  UROHUM1_LOCUS62825 [CAN6234489.1]
  UROHUM1_LOCUS180036 [CAN6354448.1]
  UROHUM1_LOCUS138683 [CAN6312302.1]
  UROHUM1_LOCUS68463 [CAN6240217.1]
  UROHUM1_LOCUS43309 [CAN6214622.1]
  UROHUM1_LOCUS95486 [CAN6267974.1]
  UROHUM1_LOCUS187223 [CAN6361624.1]
  UROHUM1_LOCUS78760 (fragment) [CAN6250962.1]
  UROHUM1_LOCUS148377 [CAN6322246.1]
  UROHUM1_LOCUS174610 [CAN6348969.1]
  UROHUM1_LOCUS253643 (fragment) [CAN6428510.1]
  UROHUM1_LOCUS261179 (fragment) [CAN6436127.1]
  UROHUM1_LOCUS214576 [CAN6388656.1]
  UROHUM1_LOCUS23787 [CAN6194653.1]
  UROHUM1_LOCUS78999 (fragment) [CAN6251194.1]
  UROHUM1_LOCUS96070 [CAN6268591.1]
  UROHUM1_LOCUS205400 (fragment) [CAN6379327.1]
  UROHUM1_LOCUS256297 [CAN6431191.1]
  UROHUM1_LOCUS136603 [CAN6310184.1]
  UROHUM1_LOCUS33043 [CAN6204223.1]
  UROHUM1_LOCUS71612 [CAN6243553.1]
  UROHUM1_LOCUS48457 [CAN6219908.1]
  UROHUM1_LOCUS225559 (fragment) [CAN6399846.1]
  UROHUM1_LOCUS3402 (fragment) [CAN6165675.1]
  UROHUM1_LOCUS47006 [CAN6218394.1]
  UROHUM1_LOCUS83624 [CAN6255893.1]
  UROHUM1_LOCUS165523 [CAN6339590.1]
  UROHUM1_LOCUS246684 (fragment) [CAN6421483.1]
  UROHUM1_LOCUS77299 [CAN6249417.1]
  UROHUM1_LOCUS27540 [CAN6198562.1]
  UROHUM1_LOCUS237712 [CAN6412336.1]
  UROHUM1_LOCUS140371 [CAN6314072.1]
  UROHUM1_LOCUS7222 [CAN6169550.1]
  UROHUM1_LOCUS55132 [CAN6226649.1]
  UROHUM1_LOCUS229196 [CAN6403559.1]
  UROHUM1_LOCUS83860 [CAN6256144.1]
  UROHUM1_LOCUS226137 [CAN6400456.1]
  UROHUM1_LOCUS141482 (fragment) [CAN6315208.1]
  UROHUM1_LOCUS151377 (fragment) [CAN6325280.1]
  UROHUM1_LOCUS38529 [CAN6209761.1]
  UROHUM1_LOCUS17901 [CAN6180415.1]
  UROHUM1_LOCUS81024 [CAN6253228.1]
  UROHUM1_LOCUS30431 (fragment) [CAN6201580.1]
  UROHUM1_LOCUS37061 [CAN6208286.1]
  UROHUM1_LOCUS54077 (fragment) [CAN6225551.1]
  UROHUM1_LOCUS204287 [CAN6378251.1]
  UROHUM1_LOCUS148678 [CAN6322545.1]
  UROHUM1_LOCUS118631 [CAN6291755.1]
  UROHUM1_LOCUS62831 [CAN6234495.1]
  UROHUM1_LOCUS201688 [CAN6375700.1]
  UROHUM1_LOCUS13099 [CAN6175502.1]
  UROHUM1_LOCUS45851 (fragment) [CAN6217222.1]
  UROHUM1_LOCUS77555 [CAN6249694.1]
  UROHUM1_LOCUS108459 [CAN6281303.1]
  UROHUM1_LOCUS15224 [CAN6177683.1]
  UROHUM1_LOCUS17915 [CAN6180429.1]
  UROHUM1_LOCUS142817 [CAN6316542.1]
  UROHUM1_LOCUS10625 (fragment) [CAN6172984.1]
  UROHUM1_LOCUS3399 [CAN6165672.1]
  UROHUM1_LOCUS47004 (fragment) [CAN6218392.1]
  UROHUM1_LOCUS70591 [CAN6242466.1]
  UROHUM1_LOCUS166678 (fragment) [CAN6340802.1]
  UROHUM1_LOCUS36902 [CAN6208125.1]
  UROHUM1_LOCUS165524 [CAN6339591.1]
  UROHUM1_LOCUS207303 [CAN6381199.1]
  UROHUM1_LOCUS196873 (fragment) [CAN6370976.1]
  UROHUM1_LOCUS70446 [CAN6242314.1]